Organism: Gopherus evgoodei. Proteins placed by automatic annotation (unreviewed entries).

Sub-pathway: succinyl-CoA from propanoyl-CoA
Step 1 of 3: propionyl-CoA carboxylase (EC 6.4.1.3). Genes: PCCA (A0A8C4VW90)
  propanoyl-CoA + hydrogencarbonate + ATP = (S)-methylmalonyl-CoA + ADP + phosphate + H(+) [RHEA:23720]
  butanoyl-CoA + hydrogencarbonate + ATP = (2S)-ethylmalonyl-CoA + ADP + phosphate + H(+) [RHEA:59520]

Pathway: propanoyl-CoA degradation (metabolic intermediate metabolism) in Gopherus evgoodei.
